One subsystem of Path2Models BMID000000140508, a genome-scale metabolic model of Methylobacterium extorquens (strain ATCC 14718 / DSM 1338 / AM1): 26 reactions and 58 genes.
The model assigns no subsystems; reactions are grouped by the KEGG pathway of their KEGG reaction, so a group may be only a fragment of its pathway. Arrows are two-way because the pipeline did not curate directions.

1. 10-Formyltetrahydrofolate:L-methionyl-tRNA N-formyltransferase, EC 2.1.2.9
   (6S)-5,6,7,8-tetrahydrofolate + N-formylmethionyl-tRNA(fMet) <-> 10-formyltetrahydrofolate(2-) + Met-tRNA(Met)  (intracellular)
   Genes: Mex_1p0830 or Mex_1p1529
   KEGG R03940

2. L-Methionine:tRNAMet ligase (AMP-forming), EC 6.1.1.10
   H(+) + diphosphate(3-) + AMP + Met-tRNA(Met) <-> ATP + L-methionine zwitterion + tRNA(Met)  (intracellular)
   Genes: Mex_1p4578 or MetaCyc_GBY6_4321_MONOMER
   KEGG R03659

3. L-Cysteine:tRNA(Cys) ligase (AMP-forming), EC 6.1.1.16
   H(+) + ATP + L-cysteine zwitterion + tRNA(Cys) <-> diphosphate(3-) + AMP + L-cysteinyl-tRNA(Cys)  (intracellular)
   Genes: Mex_1p5200 or MetaCyc_GBY6_4927_MONOMER
   KEGG R03650

4. L-glutamate:tRNA(Glu) ligase (AMP-forming), EC 6.1.1.17, 6.1.1.24
   ATP + L-glutamate + tRNA(Glu) <-> diphosphate(3-) + AMP + L-glutamyl-tRNA(Glu)  (intracellular)
   Genes: Mex_1p5130 or Mex_1p5208 or MetaCyc_GBY6_773_MONOMER or MetaCyc_GBY6_4857_MONOMER or MetaCyc_GBY6_4935_MONOMER
   KEGG R05578

5. Glu-tRNA(Gln):L-glutamine amido-ligase(ADP-forming), EC 6.3.5.7
   H2O + ATP + L-glutamine zwitterion + L-glutamyl-tRNA(Glu) <-> 2 H(+) + ADP + L-glutamate + Gln-tRNA(Gln) + phosphate  (intracellular)
   Genes: Mex_1p1164 or Mex_1p3277 or Mex_1p3537 or Mex_1p3538 or MetaCyc_GBY6_3854_MONOMER or MetaCyc_GBY6_4540_MONOMER
   KEGG R03905

6. L-Glutamine:tRNA(Gln) ligase (AMP-forming), EC 6.1.1.18
   H(+) + diphosphate(3-) + AMP + Gln-tRNA(Gln) <-> ATP + L-glutamine zwitterion + tRNA(Gln)  (intracellular)
   KEGG R03652

7. Asp-tRNA(Asn):L-glutamine amido-ligase (ADP-forming), EC 6.3.5.6
   H2O + ATP + L-glutamine zwitterion + L-aspartyl-tRNA(Asn) <-> 2 H(+) + ADP + L-glutamate + Asn-tRNA(Asn) + phosphate  (intracellular)
   Genes: Mex_1p1164 or Mex_1p3277 or Mex_1p3537 or Mex_1p3538 or MetaCyc_GBY6_3854_MONOMER or MetaCyc_GBY6_4540_MONOMER
   KEGG R04212

8. L-Asparagine:tRNA(Asn) ligase (AMP-forming), EC 6.1.1.22
   H(+) + diphosphate(3-) + AMP + Asn-tRNA(Asn) <-> L-asparagine zwitterion + ATP + tRNA(Asn)  (intracellular)
   KEGG R03648

9. L-Aspartate:tRNAAsp ligase (AMP-forming), EC 6.1.1.-, 6.1.1.23
   ATP + L-aspartate(1-) + tRNA(Asn) <-> diphosphate(3-) + AMP + L-aspartyl-tRNA(Asn)  (intracellular)
   KEGG R03647

10. L-Aspartate:tRNA(Asp) ligase (AMP-forming), EC 6.1.1.12, 6.1.1.23
   ATP + L-aspartate(1-) + tRNA(Asp) <-> diphosphate(3-) + AMP + L-aspartyl-tRNA(Asn)  (intracellular)
   Genes: Mex_1p4393 or MetaCyc_GBY6_4140_MONOMER
   KEGG R05577

11. L-Isoleucine:tRNA(Ile) ligase (AMP-forming), EC 6.1.1.5
   H(+) + diphosphate(3-) + AMP + L-isoleucyl-tRNA(Ile) <-> L-isoleucine zwitterion + ATP + tRNA(Ile)  (intracellular)
   Genes: Mex_1p2327 or MetaCyc_GBY6_2194_MONOMER
   KEGG R03656

12. L-Histidine:tRNA(His) ligase (AMP-forming), EC 6.1.1.21
   H(+) + diphosphate(3-) + AMP + L-histidyl-tRNA(His) <-> L-histidine zwitterion + ATP + tRNA(His)  (intracellular)
   Genes: Mex_1p1446 or MetaCyc_GBY6_1330_MONOMER or MetaCyc_GBY6_1386_MONOMER
   KEGG R03655

13. L-Phenylalanine:tRNA(Ala) ligase (AMP-forming), EC 6.1.1.20
   H(+) + diphosphate(3-) + AMP + L-phenylalanyl-tRNA(Phe) <-> ATP + tRNA(Phe) + L-phenylalanine  (intracellular)
   Genes: Mex_1p1523 or Mex_1p1524 or MetaCyc_GBY6_1463_MONOMER or MetaCyc_GBY6_1464_MONOMER
   KEGG R03660

14. L-Arginine:tRNA(Arg) ligase (AMP-forming), EC 6.1.1.19
   2 H(+) + diphosphate(3-) + AMP + Arg-tRNA(Arg) <-> ATP + L-argininium(1+) + tRNA(Arg)  (intracellular)
   Genes: Mex_1p3624 or MetaCyc_GBY6_5578_MONOMER or MetaCyc_GBY6_3440_MONOMER
   KEGG R03646

15. glycine:tRNA(Gly) ligase (AMP-forming), EC 6.1.1.14
   H(+) + diphosphate(3-) + AMP + glycyl-tRNA(Gly) <-> glycine + ATP + tRNA(Gly)  (intracellular)
   Genes: Mex_1p3307 or Mex_1p3311 or MetaCyc_GBY6_3145_MONOMER or MetaCyc_GBY6_3149_MONOMER
   KEGG R03654

16. L-Serine:tRNA(Ser) ligase (AMP-forming), EC 6.1.1.11
   H(+) + diphosphate(3-) + AMP + L-seryl-tRNA(Ser) <-> ATP + L-serine + tRNA(Ser)  (intracellular)
   Genes: Mex_1p4627 or MetaCyc_GBY6_4371_MONOMER or MetaCyc_GBY6_4773_MONOMER
   KEGG R03662

17. L-serine:tRNASec ligase (AMP-forming), EC 6.1.1.11
   H(+) + ATP + L-serine + tRNA(Sec) <-> diphosphate(3-) + AMP + L-seryl-tRNA(Sec)  (intracellular)
   Genes: Mex_1p4627 or MetaCyc_GBY6_4371_MONOMER or MetaCyc_GBY6_4773_MONOMER
   KEGG R08218

18. L-Valine:tRNAVal ligase (AMP-forming), EC 6.1.1.9
   H(+) + diphosphate(3-) + AMP + L-valyl-tRNA(Val) <-> L-valine zwitterion + ATP + tRNA(Val)  (intracellular)
   Genes: Mex_1p5143 or MetaCyc_GBY6_4870_MONOMER
   KEGG R03665

19. L-Alanine:tRNA(Ala) ligase (AMP-forming), EC 6.1.1.7
   H(+) + diphosphate(3-) + AMP + Ala-tRNA(Ala) <-> ATP + L-alanine zwitterion + tRNA(Ala)  (intracellular)
   Genes: Mex_1p2718 or MetaCyc_GBY6_2573_MONOMER
   KEGG R03038

20. L-Lysine:tRNALys ligase (AMP-forming), EC 6.1.1.6
   H(+) + ATP + L-lysinium(1+) + MNXM95609 <-> diphosphate(3-) + AMP + L-lysyl-tRNA(Lys)  (intracellular)
   Genes: Mex_1p3184 or Mex_1p3212 or MetaCyc_GBY6_3026_MONOMER or MetaCyc_GBY6_3053_MONOMER
   KEGG R03658

21. L-Leucine:tRNA(Leu) ligase (AMP-forming), EC 6.1.1.4
   H(+) + diphosphate(3-) + AMP + Leu-tRNA(Leu) <-> L-leucine zwitterion + ATP + tRNA(Leu)  (intracellular)
   Genes: Mex_1p1470 or MetaCyc_GBY6_1410_MONOMER
   KEGG R03657

22. L-Threonine:tRNA(Thr) ligase (AMP-forming), EC 6.1.1.3
   H(+) + diphosphate(3-) + AMP + L-threonyl-tRNA(Thr) <-> L-threonine zwitterion + ATP + tRNA(Thr)  (intracellular)
   Genes: Mex_1p2323 or MetaCyc_GBY6_2190_MONOMER
   KEGG R03663

23. L-Tryptophan -tRNA(Trp) ligase (AMP-forming), EC 6.1.1.2
   H(+) + diphosphate(3-) + AMP + L-tryptophyl-tRNA(Trp) <-> ATP + tRNA(Trp) + L-tryptophan zwitterion  (intracellular)
   Genes: Mex_1p0184 or Mex_2p1058 or MetaCyc_GBY6_5974_MONOMER or MetaCyc_GBY6_177_MONOMER
   KEGG R03664

24. L-Tyrosine:tRNA(Tyr) ligase (AMP-forming), EC 6.1.1.1
   H(+) + diphosphate(3-) + AMP + L-tyrosyl-tRNA(Tyr) <-> ATP + L-tyrosine zwitterion + tRNA(Tyr)  (intracellular)
   Genes: Mex_1p3192 or MetaCyc_GBY6_3034_MONOMER
   KEGG R02918

25. L-proline:tRNA(Pro) ligase (AMP-forming), EC 6.1.1.15
   H(+) + diphosphate(3-) + AMP + L-prolyl-tRNA(Pro) <-> L-proline + ATP + tRNA(Pro)  (intracellular)
   Genes: Mex_1p0837 or MetaCyc_GBY6_818_MONOMER
   KEGG R03661

26. L-Glutamate:tRNA(Gln) ligase (AMP-forming), EC 6.1.1.24
   H(+) + ATP + tRNA(Gln) + L-glutamate <-> diphosphate(3-) + AMP + L-glutamyl-tRNA(Glu)  (intracellular)
   Genes: MetaCyc_GBY6_4935_MONOMER
   KEGG R03651

Subsystem: Aminoacyl-tRNA biosynthesis